Organism: Olea europaea
Source: MapMan bin assignment (PLAZA 5.0)

Component (2):
Oeu017103.1, Oeu027883.1

E2 component Ubc7/13/14 (2):
Oeu014523.1, Oeu038796.2

Adaptor component HRD3 (3):
Oeu015089.1, Oeu026275.1, Oeu046630.1

Substrate recruitment component OS9 (3):
Oeu012222.1, Oeu028018.1, Oeu028135.2

Plant-specific component EBS7 (2):
Oeu034799.1, Oeu044675.2

Plant-specific component PAWH (2):
Oeu012199.1, Oeu027011.1

MapMan bin: Protein homeostasis > ubiquitin-proteasome system > membrane-associated protein degradation > ER-associated protein degradation (ERAD) > HRD1 E3 ubiquitin ligase complex
Identifier: 19.2.4.2.1
Parent bin: Protein homeostasis > ubiquitin-proteasome system > membrane-associated protein degradation > ER-associated protein degradation (ERAD)
Child terms with annotated genes: Protein homeostasis > ubiquitin-proteasome system > membrane-associated protein degradation > ER-associated protein degradation (ERAD) > HRD1 E3 ubiquitin ligase complex > E3 ubiquitin ligase component HRD1 (2); Protein homeostasis > ubiquitin-proteasome system > membrane-associated protein degradation > ER-associated protein degradation (ERAD) > HRD1 E3 ubiquitin ligase complex > E2 ubiquitin-conjugating component Ubc7/13/14 (2); Protein homeostasis > ubiquitin-proteasome system > membrane-associated protein degradation > ER-associated protein degradation (ERAD) > HRD1 E3 ubiquitin ligase complex > adaptor protein component HRD3 (3); Protein homeostasis > ubiquitin-proteasome system > membrane-associated protein degradation > ER-associated protein degradation (ERAD) > HRD1 E3 ubiquitin ligase complex > substrate recruitment component OS9 (3); Protein homeostasis > ubiquitin-proteasome system > membrane-associated protein degradation > ER-associated protein degradation (ERAD) > HRD1 E3 ubiquitin ligase complex > associated plant-specific component EBS7 (2); Protein homeostasis > ubiquitin-proteasome system > membrane-associated protein degradation > ER-associated protein degradation (ERAD) > HRD1 E3 ubiquitin ligase complex > associated plant-specific component PAWH (2)
